Butanoate metabolism in Heliobacterium mobile

Class: Lipid metabolism. Proteins placed by automatic annotation (unreviewed entries).

Member. Genes: GJ688_04985 (A0A6I3SHJ0)
  butanoate + acetyl-CoA = butanoyl-CoA + acetate [RHEA:30071]
